# Nutrient uptake > transition metal homeostasis > transport > molybdate transporter (MOT)

Organism: Manihot esculenta
Source: MapMan bin assignment (MapMan store resource 540)

Genes assigned to this bin (3):
- manes.11g049800
- LOC110626146 (molybdate transporter 2)
- LOC110626875 (molybdate transporter 2)

Identifier: 25.4.4.13
Parent bin: Nutrient uptake > transition metal homeostasis > transport
